Lipid metabolism > fatty acid synthesis > stearoyl-ACP desaturase
Ostreococcus lucimarinus, MapMan bin assignment (Mercator4 X4, Ensembl Plants 39)

Identifier: 5.1.8
Parent bin: Lipid metabolism > fatty acid synthesis

Genes assigned to this bin (1):
- OSTLU_15111 (hypothetical protein)
